Target: Sfrp5
Organism: Mus musculus (translated from human by orthology)
Identifier: A0A0R4J001

Regulation collected from pathway and interaction resources:
- Ar (Androgen receptor) regulates transcription of Sfrp5 [HTRIdb; PMID 20610535]
- Dnmt1 (DNA (cytosine-5)-methyltransferase 1) induces transcription of Sfrp5 [IntAct, TRRUST, DoRothEA confidence A; PMID 24374650]
- Dnmt3a (DNA (cytosine-5)-methyltransferase 3A) induces transcription of Sfrp5 [TRRUST; PMID 24374650]